# Phytohormone action > abscisic acid > perception and signalling > receptor activities

Organism: Sequoiadendron giganteum
Source: MapMan bin assignment (PLAZA 5.0)

Phytohormone action > abscisic acid > perception and signalling > receptor activities > cytoplasm-localized receptor complex (10):
SEGI_28547, SEGI_07307, SEGI_01896, SEGI_15481, SEGI_28140, SEGI_41575, SEGI_14873, SEGI_29676, SEGI_33911, SEGI_08929

Phytohormone action > abscisic acid > perception and signalling > receptor activities > recruitment factor (CAR) (1):
SEGI_15657

Phytohormone action > abscisic acid > perception and signalling > receptor activities > plasma membrane-localized receptor (GTG) (3):
SEGI_05893, SEGI_13634, SEGI_29432

Identifier: 11.1.2.1
Parent bin: Phytohormone action > abscisic acid > perception and signalling
Child terms with annotated genes: Phytohormone action > abscisic acid > perception and signalling > receptor activities > cytoplasm-localized receptor complex (10); Phytohormone action > abscisic acid > perception and signalling > receptor activities > recruitment factor (CAR) (1); Phytohormone action > abscisic acid > perception and signalling > receptor activities > plasma membrane-localized receptor (GTG) (3)
